# Naphthalene degradation - Halomonas aestuarii
KEGG pathway hsi00626
Organism: Halomonas aestuarii (Prokaryotes > Bacteria > other Gammaproteobacteria > Halomonas)
Genes are placed on KEGG's reference pathway by orthology. The organism may not use every step.
Class: Metabolism > Xenobiotics biodegradation and metabolism

## Reactions
  1-Hydroxymethylnaphthalene => 1-Naphthaldehyde. 1-Hydroxymethylnaphthalene + NAD+ <=> 1-Naphthaldehyde + NADH + H+ (R06917, EC 1.1.1.1). Catalysed by S-(hydroxymethyl)glutathione dehydrogenase / alcohol dehydrogenase: BOX17_11525; alcohol dehydrogenase, propanol-preferring: BOX17_02360.
  (2-Naphthyl)methanol => 2-Naphthaldehyde. (2-Naphthyl)methanol + NAD+ <=> 2-Naphthaldehyde + NADH + H+ (R06927, EC 1.1.1.1). Catalysed by S-(hydroxymethyl)glutathione dehydrogenase / alcohol dehydrogenase: BOX17_11525; alcohol dehydrogenase, propanol-preferring: BOX17_02360.
